Urate degradation in Sciurus vulgaris

Class: Purine metabolism. Proteins placed by automatic annotation (unreviewed entries).

Sub-pathway: (S)-allantoin from urate
Step 1 of 3: factor independent urate hydroxylase (EC 1.7.3.3). Genes: ENSSVLG00005000176.1 (A0A8D2AIF1)
  urate + O2 + H2O = 5-hydroxyisourate + H2O2 [RHEA:21368]
Step 3 of 3: 2-oxo-4-hydroxy-4-carboxy-5-ureidoimidazoline decarboxylase (EC 4.1.1.97). Genes: URAD (A0A8D2DUB0)
  5-hydroxy-2-oxo-4-ureido-2,5-dihydro-1H-imidazole-5-carboxylate + H(+) = (S)-allantoin + CO2 [RHEA:26301]
